Pathway: beta-Alanine metabolism - Ignavibacterium album
KEGG pathway ial00410
Organism: Ignavibacterium album (Prokaryotes > Bacteria > Ignavibacteriota > Ignavibacterium)
The steps and any description are KEGG's general ones. This genome's genes are matched to them by orthology.
Class: Metabolism > Metabolism of other amino acids

## Reactions
- beta-Alanine => Pantothenate. ATP + (R)-Pantoate + beta-Alanine <=> AMP + Diphosphate + Pantothenate (R02473, EC 6.3.2.1). Catalysed by pantoate--beta-alanine ligase: panC (IALB_0062).
- L-Aspartate => beta-Alanine. L-Aspartate <=> beta-Alanine + CO2 (R00489, EC 4.1.1.11). Catalysed by aspartate 1-decarboxylase: panD (IALB_0059).
